Pathway: Arginine biosynthesis - Parasphingorhabdus cellanae
KEGG pathway parj00220
Organism: Parasphingorhabdus cellanae (Prokaryotes > Bacteria > Alphaproteobacteria > Parasphingorhabdus)
Projected from a reference pathway through KEGG orthologs, so not all of it need apply to this organism.
Only part of this genome's gene assignments is listed here.
Class: Metabolism > Amino acid metabolism

## Ornithine biosynthesis, glutamate => ornithine (module M00028, complete in this genome)
Step 1: L-Glutamate => N-Acetyl-L-glutamate. Acetyl-CoA + L-Glutamate <=> CoA + N-Acetyl-L-glutamate (R00259, EC 2.3.1.1). Catalysed by glutamate N-acetyltransferase / amino-acid N-acetyltransferase: argJ (J4G78_00465).
Step 2: N-Acetyl-L-glutamate => N-Acetyl-L-glutamate 5-phosphate. ATP + N-Acetyl-L-glutamate <=> ADP + N-Acetyl-L-glutamate 5-phosphate (R02649, EC 2.7.2.8). Catalysed by acetylglutamate kinase: argB (J4G78_08255).
Step 3: N-Acetyl-L-glutamate 5-phosphate => N-Acetyl-L-glutamate 5-semialdehyde. N-Acetyl-L-glutamate 5-semialdehyde + Orthophosphate + NADP+ <=> N-Acetyl-L-glutamate 5-phosphate + NADPH + H+ (R03443, EC 1.2.1.38). Catalysed by N-acetyl-gamma-glutamyl-phosphate reductase: argC (J4G78_13940).
Step 4: N-Acetyl-L-glutamate 5-semialdehyde => N-Acetylornithine. N-Acetylornithine + 2-Oxoglutarate <=> N-Acetyl-L-glutamate 5-semialdehyde + L-Glutamate (R02283, EC 2.6.1.11). Catalysed by acetylornithine/N-succinyldiaminopimelate aminotransferase: J4G78_02735.
Step 5: N-Acetylornithine => L-Ornithine. N-Acetylornithine + H2O <=> Acetate + L-Ornithine (R00669, EC 3.5.1.16). Catalysed by acetylornithine deacetylase: argE (J4G78_12440), argE (J4G78_16810). Alternatively: N-Acetylornithine + L-Glutamate <=> L-Ornithine + N-Acetyl-L-glutamate (R02282, EC 2.3.1.35). Catalysed by glutamate N-acetyltransferase / amino-acid N-acetyltransferase: argJ.

## Arginine biosynthesis, ornithine => arginine (module M00844, complete in this genome)
Step 1: Carbamoyl phosphate + L-Ornithine => L-Citrulline. Carbamoyl phosphate + L-Ornithine <=> Orthophosphate + L-Citrulline (R01398, EC 2.1.3.3). Catalysed by ornithine carbamoyltransferase: argF (J4G78_02730).
Step 2: L-Citrulline + L-Aspartate => N-(L-Arginino)succinate. ATP + L-Citrulline + L-Aspartate <=> AMP + Diphosphate + N-(L-Arginino)succinate (R01954, EC 6.3.4.5). Catalysed by argininosuccinate synthase: J4G78_03560.
Step 3: N-(L-Arginino)succinate => L-Arginine + Fumarate. N-(L-Arginino)succinate <=> Fumarate + L-Arginine (R01086, EC 4.3.2.1). Catalysed by argininosuccinate lyase: argH (J4G78_13700).

## Ornithine-ammonia cycle (module M00978, partly present)
Step 1: Ammonia => L-Glutamine. ATP + L-Glutamate + Ammonia <=> ADP + Orthophosphate + L-Glutamine (R00253, EC 6.3.1.2). Catalysed by glutamine synthetase: glnA (J4G78_09470).
Step 2: L-Glutamine => Carbamoyl phosphate. 2 ATP + L-Glutamine + HCO3- + H2O <=> 2 ADP + Orthophosphate + L-Glutamate + Carbamoyl phosphate (R00575, EC 6.3.5.5). Catalysed by carbamoyl-phosphate synthase large subunit: carB (J4G78_00750); carbamoyl-phosphate synthase small subunit: carA (J4G78_00725).
Step 3: Carbamoyl phosphate => L-Citrulline. Reaction R01398 (argF), as in step 1 of module M00844.
Step 4: L-Citrulline => N-(L-Arginino)succinate. Reaction R01954 (J4G78_03560), as in step 2 of module M00844.
Step 5: N-(L-Arginino)succinate => L-Arginine. Reaction R01086 (argH), as in step 3 of module M00844.
Step 6: L-Arginine => CO2 + Ammonia. Reaction R13308.

## Further reactions
N-Acetyl-L-citrulline => L-Citrulline. N-Acetyl-L-citrulline + H2O <=> Acetate + L-Citrulline (R09107, EC 3.5.1.16). Catalysed by acetylornithine deacetylase: argE.
L-Glutamate <=> Ammonia. L-Glutamate + NAD+ + H2O <=> 2-Oxoglutarate + Ammonia + NADH + H+ (R00243, EC 1.4.1.2). Catalysed by glutamate dehydrogenase: J4G78_06575.
L-Glutamate <=> Ammonia. L-Glutamate + NADP+ + H2O <=> 2-Oxoglutarate + Ammonia + NADPH + H+ (R00248, EC 1.4.1.4). Catalysed by glutamate dehydrogenase (NADP+): gdhA (J4G78_15935).
L-Glutamine => Ammonia. L-Glutamine + H2O <=> L-Glutamate + Ammonia (R00256, EC 3.5.1.2, 6.3.5.5). Catalysed by carbamoyl-phosphate synthase large subunit: carB; carbamoyl-phosphate synthase small subunit: carA; phosphoribosylformylglycinamidine synthase subunit PurQ / glutaminase: purQ (J4G78_08520).
2-Oxoglutarate => L-Glutamate. L-Aspartate + 2-Oxoglutarate <=> Oxaloacetate + L-Glutamate (R00355, EC 2.6.1.1). Catalysed by aspartate aminotransferase: J4G78_06350; aspartate aminotransferase: J4G78_16800.

## Modules complete in this genome
Ornithine biosynthesis, glutamate => ornithine (M00028)
Arginine biosynthesis, ornithine => arginine (M00844)
